MapMan bin: RNA biosynthesis > transcriptional regulation > transcription factor (C3H-ZF)
Species: Lupinus albus
Database: MapMan bin assignment (PLAZA 5.0)
Identifier: 15.5.16
Parent bin: RNA biosynthesis > transcriptional regulation

Genes assigned to this bin (68):
Lalb_Chr01g0000551 Lalb_Chr01g0001111 Lalb_Chr01g0001121 Lalb_Chr01g0004271 Lalb_Chr01g0008961 Lalb_Chr01g0009081 Lalb_Chr01g0013791 Lalb_Chr02g0144451 Lalb_Chr02g0145711 Lalb_Chr02g0149441 Lalb_Chr02g0153591 Lalb_Chr02g0159791 Lalb_Chr03g0024161 Lalb_Chr03g0024531 Lalb_Chr03g0031981 Lalb_Chr03g0034211 Lalb_Chr04g0247961 Lalb_Chr04g0250111 Lalb_Chr04g0259601 Lalb_Chr04g0259751 Lalb_Chr05g0215931 Lalb_Chr06g0164531 Lalb_Chr06g0165801 Lalb_Chr06g0171311 Lalb_Chr07g0177611
Lalb_Chr07g0177621 Lalb_Chr07g0178791 Lalb_Chr07g0184471 Lalb_Chr08g0238451 Lalb_Chr08g0246141 Lalb_Chr09g0320401 Lalb_Chr09g0320411 Lalb_Chr09g0321841 Lalb_Chr09g0325591 Lalb_Chr10g0105551 Lalb_Chr10g0107321 Lalb_Chr11g0062001 Lalb_Chr11g0068351 Lalb_Chr12g0196511 Lalb_Chr12g0197811 Lalb_Chr12g0199791 Lalb_Chr12g0199801 Lalb_Chr12g0202081 Lalb_Chr13g0301961 Lalb_Chr13g0303741 Lalb_Chr15g0078971 Lalb_Chr15g0081421 Lalb_Chr15g0081591 Lalb_Chr15g0086941 Lalb_Chr16g0381271
Lalb_Chr16g0391161 Lalb_Chr17g0347221 Lalb_Chr18g0047311 Lalb_Chr18g0047841 Lalb_Chr18g0055591 Lalb_Chr19g0131101 Lalb_Chr19g0135701 Lalb_Chr19g0137331 Lalb_Chr19g0140181 Lalb_Chr20g0118041 Lalb_Chr20g0121651 Lalb_Chr21g0307661 Lalb_Chr21g0311441 Lalb_Chr21g0314591 Lalb_Chr23g0266241 Lalb_Chr23g0272561 Lalb_Chr25g0278561 Lalb_Chr25g0288441
